Organism: Solanum lycopersicum
Source: MapMan bin assignment (MapMan store resource 539)

Genes assigned to this bin (1):
- LOC101265538 (outer envelope pore protein 21B, chloroplastic)

MapMan bin: Solute transport > porins > outer membrane porin (OEP21)
Identifier: 24.4.2
Parent bin: Solute transport > porins
